minor CHO metabolism > raffinose family > galactinol synthases > putative
Eucalyptus grandis, MapMan bin assignment (MapMan 3, Phytozome 201)

Identifier: 3.1.1.2
Parent bin: minor CHO metabolism > raffinose family > galactinol synthases

Genes assigned to this bin (22):
LOC104428238, LOC104428232, LOC104434103, LOC104414689, LOC104414203, EUGRSUZ_H00902, EUGRSUZ_L00243, EUGRSUZ_L01804, LOC104428229, LOC104428234, LOC104428237, LOC104428233, EUGRSUZ_L01806, LOC104428228, LOC104431179, XM_030655192.1, LOC104431168, EUGRSUZ_L03244, LOC104428239, LOC104426838, EUGRSUZ_L00251, XM_030648798.1
